"misc > oxidases - copper, flavone etc;hormone metabolism
Chlamydomonas reinhardtii, MapMan bin assignment (MapMan 3, JGI v5.5)

Parent bin: "misc
Child terms with annotated genes: "misc > oxidases - copper, flavone etc;hormone metabolism > ethylene (1); "misc > oxidases - copper, flavone etc;hormone metabolism > abscisic acid (1)

"misc > oxidases - copper, flavone etc;hormone metabolism > ethylene (1):
CHLRE_09g403550v5

"misc > oxidases - copper, flavone etc;hormone metabolism > abscisic acid (1):
- CHLRE_12g493700v5 (uncharacterized protein)
